Pathway: Thiamine metabolism - Geobacillus kaustophilus
KEGG pathway gka00730
Organism: Geobacillus kaustophilus (Prokaryotes > Bacteria > Bacilli > Geobacillus)
Derived from the reference map by orthology, which does not show that the pathway is active here.
Class: Metabolism > Metabolism of cofactors and vitamins

[Thiamine salvage pathway, HMP/HET => TMP (module M00899, complete in this genome)]
(1) 5-(2-Hydroxyethyl)-4-methylthiazole => 4-Methyl-5-(2-phosphooxyethyl)thiazole. ATP + 5-(2-Hydroxyethyl)-4-methylthiazole <=> ADP + 4-Methyl-5-(2-phosphooxyethyl)thiazole (R04448, EC 2.7.1.50). Catalysed by hydroxyethylthiazole kinase: thiK (GK1509).
(2) New starting compound: 4-Amino-5-hydroxymethyl-2-methylpyrimidine => 4-Amino-2-methyl-5-(phosphooxymethyl)pyrimidine. ATP + 4-Amino-5-hydroxymethyl-2-methylpyrimidine <=> ADP + 4-Amino-2-methyl-5-(phosphooxymethyl)pyrimidine (R03471, EC 2.7.1.49). Catalysed by hydroxymethylpyrimidine/phosphomethylpyrimidine kinase: GK1510.
(3) 4-Amino-2-methyl-5-(phosphooxymethyl)pyrimidine => 4-Amino-5-hydroxymethyl-2-methylpyrimidine diphosphate. ATP + 4-Amino-2-methyl-5-(phosphooxymethyl)pyrimidine <=> ADP + 4-Amino-5-hydroxymethyl-2-methylpyrimidine diphosphate (R04509, EC 2.7.4.7). Catalysed by hydroxymethylpyrimidine/phosphomethylpyrimidine kinase: GK1510.
(4) 4-Amino-5-hydroxymethyl-2-methylpyrimidine diphosphate + 4-Methyl-5-(2-phosphooxyethyl)thiazole => Thiamin monophosphate. 4-Amino-5-hydroxymethyl-2-methylpyrimidine diphosphate + 4-Methyl-5-(2-phosphooxyethyl)thiazole <=> Diphosphate + Thiamin monophosphate (R03223, EC 2.5.1.3). Catalysed by thiamine-phosphate pyrophosphorylase: thiC (GK1511).

[Thiamine biosynthesis, prokaryotes, AIR (+ DXP/glycine) => TMP/TPP (module M00895, partly present)]
(1) Sulfur-carrier protein => Adenylyl-[sulfur-carrier protein]. Sulfur-carrier protein + ATP <=> Adenylyl-[sulfur-carrier protein] + Diphosphate (R07459, EC 2.7.7.73). Catalysed by sulfur carrier protein ThiS adenylyltransferase: GK0626.
(2) Adenylyl-[sulfur-carrier protein] => Thiocarboxy-[sulfur-carrier protein]. [Enzyme]-S-sulfanylcysteine + Adenylyl-[sulfur-carrier protein] + Reduced acceptor <=> AMP + Thiocarboxy-[sulfur-carrier protein] + [Enzyme]-cysteine + Acceptor (R07461, EC 2.8.1.4). Catalysed by tRNA uracil 4-sulfurtransferase: GK2795.
(3) New starting compound: Glycine => Iminoglycine. Glycine + Oxygen <=> Iminoglycine + Hydrogen peroxide (R07463, EC 1.4.3.19). Catalysed by glycine oxidase: GK0623.
(4) 1-Deoxy-D-xylulose 5-phosphate + Iminoglycine + Thiocarboxy-[sulfur-carrier protein] => 2-[(2R,5Z)-2-Carboxy-4-methylthiazol-5(2H)-ylidene]ethyl phosphate. 1-Deoxy-D-xylulose 5-phosphate + Iminoglycine + Thiocarboxy-[sulfur-carrier protein] <=> 2-[(2R,5Z)-2-Carboxy-4-methylthiazol-5(2H)-ylidene]ethyl phosphate + Sulfur-carrier protein + 2 H2O (R10247, EC 2.8.1.10). Catalysed by thiazole synthase: GK0625.
(5) 2-[(2R,5Z)-2-Carboxy-4-methylthiazol-5(2H)-ylidene]ethyl phosphate <=> 2-(2-Carboxy-4-methylthiazol-5-yl)ethyl phosphate (R09977, EC 5.3.99.10). Catalysed by thiazole tautomerase (transcriptional regulator TenI): GK0622.
(6) New starting compound: Aminoimidazole ribotide => 4-Amino-2-methyl-5-(phosphooxymethyl)pyrimidine. Aminoimidazole ribotide + S-Adenosyl-L-methionine <=> 4-Amino-2-methyl-5-(phosphooxymethyl)pyrimidine + 5'-Deoxyadenosine + L-Methionine + Formate + CO (R03472, EC 4.1.99.17). Catalysed by phosphomethylpyrimidine synthase: GK0370.
(7) 4-Amino-2-methyl-5-(phosphooxymethyl)pyrimidine => 4-Amino-5-hydroxymethyl-2-methylpyrimidine diphosphate. Reaction R04509 (GK1510), as in step 3 of module M00899.
(8) 4-Amino-5-hydroxymethyl-2-methylpyrimidine diphosphate + 2-(2-Carboxy-4-methylthiazol-5-yl)ethyl phosphate => Thiamin monophosphate. 4-Amino-5-hydroxymethyl-2-methylpyrimidine diphosphate + 2-(2-Carboxy-4-methylthiazol-5-yl)ethyl phosphate <=> Thiamin monophosphate + Diphosphate + CO2 (R10712, EC 2.5.1.3). Catalysed by thiamine-phosphate pyrophosphorylase: thiC.
(9) Thiamin monophosphate => Thiamin diphosphate. Reaction R00617. No gene is listed for this step.

[Further reactions]
Thiamin monophosphate => Thiamine. Thiamin monophosphate + H2O <=> Thiamine + Orthophosphate (R02135, EC 3.1.3.1, 3.1.3.100). Catalysed by alkaline phosphatase: GK2701; ribosome biogenesis GTPase / thiamine phosphate phosphatase: GK1177.
Thiamine => Thiamin diphosphate. ATP + Thiamine <=> AMP + Thiamin diphosphate (R00619, EC 2.7.6.2). Catalysed by thiamine pyrophosphokinase: GK1179.
Thiamin diphosphate => Thiamin monophosphate. Thiamin diphosphate + H2O <=> Thiamin monophosphate + Orthophosphate (R00615, EC 3.6.1.-). Catalysed by ribosome biogenesis GTPase / thiamine phosphate phosphatase: GK1177.
Thiamin diphosphate => Thiamin triphosphate. Thiamin diphosphate + ADP <=> Thiamin triphosphate + AMP (R11319, EC 2.7.4.3). Catalysed by adenylate kinase: GK0127.
Thiamine => 4-Amino-5-hydroxymethyl-2-methylpyrimidine + 5-(2-Hydroxyethyl)-4-methylthiazole. Thiamine + H2O <=> 4-Amino-5-hydroxymethyl-2-methylpyrimidine + 5-(2-Hydroxyethyl)-4-methylthiazole + H+ (R02133, EC 3.5.99.2). Catalysed by thiaminase (transcriptional activator TenA): GK0618.
4-Amino-5-aminomethyl-2-methylpyrimidine => 4-Amino-5-hydroxymethyl-2-methylpyrimidine. 4-Amino-5-aminomethyl-2-methylpyrimidine + H2O <=> 4-Amino-5-hydroxymethyl-2-methylpyrimidine + Ammonia (R09993, EC 3.5.99.2). Catalysed by thiaminase (transcriptional activator TenA): GK0618.
D-Glyceraldehyde 3-phosphate + Pyruvate => 1-Deoxy-D-xylulose 5-phosphate. Pyruvate + D-Glyceraldehyde 3-phosphate <=> 1-Deoxy-D-xylulose 5-phosphate + CO2 (R05636, EC 2.2.1.7). Catalysed by 1-deoxy-D-xylulose-5-phosphate synthase: GK2392.
[Enzyme]-cysteine + L-Cysteine => [Enzyme]-S-sulfanylcysteine. [Enzyme]-cysteine + L-Cysteine <=> [Enzyme]-S-sulfanylcysteine + L-Alanine (R07460, EC 2.8.1.7). Catalysed by cysteine desulfurase: GK2564, GK2602, GK2796.

[Modules complete in this genome]
Thiamine salvage pathway, HMP/HET => TMP (M00899)
